Carbamoyl phosphate degradation in Vagococcus silagei

Class: Metabolic intermediate metabolism. Proteins placed by automatic annotation (unreviewed entries).

Sub-pathway: CO(2) and NH(3) from carbamoyl phosphate
Step 1 of 1: carbamate kinase (EC 2.7.2.2). Genes: ESZ54_12440 (A0A4S3AZX7), ESZ54_09665 (A0A4S3B1U4), arcC (ESZ54_06560, A0A4S3B3Z2)
  hydrogencarbonate + NH4(+) + ATP = carbamoyl phosphate + ADP + H2O + H(+) [RHEA:10152]
